# Folate biosynthesis - Dermacoccus sp. PAMC28757
KEGG pathway derm00790
Organism: Dermacoccus sp. PAMC28757 (Prokaryotes > Bacteria > Actinomycetota > Dermacoccus)
The steps and any description are KEGG's general ones. This genome's genes are matched to them by orthology.
Class: Metabolism > Metabolism of cofactors and vitamins

Tetrahydrofolate biosynthesis, GTP => THF (module M00126, partly present):
1) GTP => Formamidopyrimidine nucleoside triphosphate. GTP + H2O <=> Formamidopyrimidine nucleoside triphosphate (R00428, EC 3.5.4.16). Catalysed by GTP cyclohydrolase IA: folE (H7F30_05320).
2) Formamidopyrimidine nucleoside triphosphate => 2,5-Diaminopyrimidine nucleoside triphosphate. Formamidopyrimidine nucleoside triphosphate + H2O <=> 2,5-Diaminopyrimidine nucleoside triphosphate + Formate (R05046, EC 3.5.4.16). Catalysed by GTP cyclohydrolase IA: folE.
3) 2,5-Diaminopyrimidine nucleoside triphosphate <=> 2,5-Diamino-6-(5'-triphosphoryl-3',4'-trihydroxy-2'-oxopentyl)-amino-4-oxopyrimidine (R05048, EC 3.5.4.16). Catalysed by GTP cyclohydrolase IA: folE.
4) 2,5-Diamino-6-(5'-triphosphoryl-3',4'-trihydroxy-2'-oxopentyl)-amino-4-oxopyrimidine => 7,8-Dihydroneopterin 3'-triphosphate. 7,8-Dihydroneopterin 3'-triphosphate + H2O <=> 2,5-Diamino-6-(5'-triphosphoryl-3',4'-trihydroxy-2'-oxopentyl)-amino-4-oxopyrimidine (R04639, EC 3.5.4.16). Catalysed by GTP cyclohydrolase IA: folE.
5) 7,8-Dihydroneopterin 3'-triphosphate => Dihydroneopterin phosphate. Reaction R04638. No gene is listed for this step.
6) Dihydroneopterin phosphate => 7,8-Dihydroneopterin. Reaction R04621. No gene is listed for this step.
- Alternative to steps 5-6: 7,8-Dihydroneopterin 3'-triphosphate => 7,8-Dihydroneopterin. 7,8-Dihydroneopterin 3'-triphosphate + 3 H2O <=> 7,8-Dihydroneopterin + 3 Orthophosphate (R04620, EC 3.1.3.1). Catalysed by alkaline phosphatase D: H7F30_00490.
7) 7,8-Dihydroneopterin => 6-(Hydroxymethyl)-7,8-dihydropterin. 7,8-Dihydroneopterin <=> Glycolaldehyde + 6-(Hydroxymethyl)-7,8-dihydropterin (R03504, EC 4.1.2.25). Catalysed by dihydroneopterin aldolase / 2-amino-4-hydroxy-6-hydroxymethyldihydropteridine diphosphokinase: folK (H7F30_05330).
8) 6-(Hydroxymethyl)-7,8-dihydropterin => 6-Hydroxymethyl-7,8-dihydropterin diphosphate. ATP + 6-(Hydroxymethyl)-7,8-dihydropterin <=> AMP + 6-Hydroxymethyl-7,8-dihydropterin diphosphate (R03503, EC 2.7.6.3). Catalysed by dihydroneopterin aldolase / 2-amino-4-hydroxy-6-hydroxymethyldihydropteridine diphosphokinase: folK.
9) From the product of step 7: 6-(Hydroxymethyl)-7,8-dihydropterin => Dihydropteroate. 6-(Hydroxymethyl)-7,8-dihydropterin + 4-Aminobenzoate <=> Dihydropteroate + H2O (R03066, EC 2.5.1.15). Catalysed by dihydropteroate synthase: folP (H7F30_05325), folP (H7F30_08825).
10) From the product of step 8: 6-Hydroxymethyl-7,8-dihydropterin diphosphate => Dihydropteroate. 6-Hydroxymethyl-7,8-dihydropterin diphosphate + 4-Aminobenzoate <=> Diphosphate + Dihydropteroate (R03067, EC 2.5.1.15). Catalysed by dihydropteroate synthase: folP.
11) Dihydropteroate => Dihydrofolate. ATP + Dihydropteroate + L-Glutamate <=> ADP + Orthophosphate + Dihydrofolate (R02237, EC 6.3.2.12, 6.3.2.17). Catalysed by dihydrofolate synthase / folylpolyglutamate synthase: H7F30_12795.
12) Dihydrofolate <=> Tetrahydrofolate. Tetrahydrofolate + NAD+ <=> Dihydrofolate + NADH + H+ (R00936, EC 1.5.1.3). Catalysed by dihydrofolate reductase: H7F30_12645. Alternatively: Tetrahydrofolate + NADP+ <=> Dihydrofolate + NADPH + H+ (R00939, EC 1.5.1.3). Catalysed by dihydrofolate reductase: H7F30_12645.

Molybdenum cofactor biosynthesis, GTP => molybdenum cofactor (module M00880, partly present):
1) GTP => (8S)-3',8-Cyclo-7,8-dihydroguanosine 5'-triphosphate. GTP + S-Adenosyl-L-methionine + Reduced acceptor <=> (8S)-3',8-Cyclo-7,8-dihydroguanosine 5'-triphosphate + 5'-Deoxyadenosine + L-Methionine + Acceptor (R09394, EC 4.1.99.22). Catalysed by GTP 3',8-cyclase: moaA (H7F30_11455).
2) (8S)-3',8-Cyclo-7,8-dihydroguanosine 5'-triphosphate => Precursor Z. (8S)-3',8-Cyclo-7,8-dihydroguanosine 5'-triphosphate + H2O <=> Precursor Z + Diphosphate (R11372, EC 4.6.1.17). Catalysed by cyclic pyranopterin monophosphate synthase: moaC (H7F30_06620).
3) Precursor Z => Molybdopterin. Precursor Z + 2 Thiocarboxy-[sulfur-carrier protein] <=> Molybdopterin + 2 Sulfur-carrier protein (R09395, EC 2.8.1.12). Catalysed by molybdopterin synthase catalytic subunit: H7F30_11460.
4) Molybdopterin => Adenylated molybdopterin. Reaction R09726. No gene is listed for this step.
5) Adenylated molybdopterin => Molybdoenzyme molybdenum cofactor. Adenylated molybdopterin + Molybdate <=> Molybdoenzyme molybdenum cofactor + AMP + H2O (R09735, EC 2.10.1.1). Catalysed by molybdopterin molybdotransferase: H7F30_06615.

Further reactions:
- GTP => 2,5-Diamino-6-(5-phospho-D-ribosylamino)pyrimidin-4(3H)-one. GTP + 4 H2O <=> Formate + 2,5-Diamino-6-(5-phospho-D-ribosylamino)pyrimidin-4(3H)-one + 2 Orthophosphate (R00425, EC 3.5.4.25). Catalysed by 3,4-dihydroxy 2-butanone 4-phosphate synthase / GTP cyclohydrolase II: ribB (H7F30_09955).
- Dihydrofolate <=> Folate. Dihydrofolate + NAD+ <=> Folate + NADH + H+ (R02235, EC 1.5.1.3). Catalysed by dihydrofolate reductase: H7F30_12645.
- Folate => Tetrahydrofolate. Tetrahydrofolate + 2 NAD+ <=> Folate + 2 NADH + 2 H+ (R00937, EC 1.5.1.3). Catalysed by dihydrofolate reductase: H7F30_12645.
- Tetrahydrofolate <=> THF-L-glutamate. ATP + Tetrahydrofolate + L-Glutamate <=> ADP + Orthophosphate + THF-L-glutamate (R00942, EC 6.3.2.17). Catalysed by dihydrofolate synthase / folylpolyglutamate synthase: H7F30_12795.
- Folate => Tetrahydrofolate. Tetrahydrofolate + 2 NADP+ <=> Folate + 2 NADPH + 2 H+ (R00940, EC 1.5.1.3). Catalysed by dihydrofolate reductase: H7F30_12645.
- Dihydrofolate <=> Folate. Dihydrofolate + NADP+ <=> Folate + NADPH + H+ (R02236, EC 1.5.1.3). Catalysed by dihydrofolate reductase: H7F30_12645.
- 4a-Hydroxytetrahydrobiopterin => Dihydrobiopterin. 4a-Hydroxytetrahydrobiopterin <=> Dihydrobiopterin + H2O (R04734, EC 4.2.1.96). Catalysed by 4a-hydroxytetrahydrobiopterin dehydratase: H7F30_09445.
- 7,8-Dihydrobiopterin => Tetrahydrobiopterin. Tetrahydrobiopterin + NADP+ <=> 7,8-Dihydrobiopterin + NADPH + H+ (R11765, EC 1.5.1.3). Catalysed by dihydrofolate reductase: H7F30_12645.
- Chorismate => 4-Amino-4-deoxychorismate. Chorismate + L-Glutamine <=> 4-Amino-4-deoxychorismate + L-Glutamate (R01716, EC 2.6.1.85). Catalysed by para-aminobenzoate synthetase component II: H7F30_02980; para-aminobenzoate synthetase component I: H7F30_11510.
- THF-polyglutamate <=> THF-polyglutamate. ATP + THF-polyglutamate(n) + L-Glutamate <=> ADP + Orthophosphate + THF-polyglutamate(n+1) (R04241, EC 6.3.2.17). Catalysed by dihydrofolate synthase / folylpolyglutamate synthase: H7F30_12795.
